MapMan bin: RNA processing > pre-mRNA splicing > spliceosome-associated non-snRNP factor activities > splicing factor (SCL28/30/33)
Species: Petunia axillaris
Database: MapMan bin assignment (PLAZA 5.0)
Identifier: 16.2.6.2
Parent bin: RNA processing > pre-mRNA splicing > spliceosome-associated non-snRNP factor activities

Genes assigned to this bin (2):
- Peaxi162Scf00463g00214
- Peaxi162Scf00738g00220
